One subsystem of AGORA2 Bacillus megaterium DSM319, a genome-scale metabolic model of Bacillus megaterium DSM319, version 2.01: 21 reactions and 16 genes.

reaction | equation | compartment | EC | gene rule | PMID
Alpha-Amylase, Extracellular (Strch1 -> Strch2) | 8 H2O + starch, structure 1 (1,6-{7[1,4-Glc], 4[1,4-Glc]}) → 8 D-glucose + starch, structure 2 (1,6-{2[1,4-Glc], [1,4-Glc]}) | extracellular space | - | - | -
Oligo-1, 6-Glucosidase (Strch2 ->Strch3), Extracellular | H2O + starch, structure 2 (1,6-{2[1,4-Glc], [1,4-Glc]}) → D-glucose + Maltose | extracellular space | - | - | -
Alpha-Amylase, Extracellular (Glygn2 -> Glygn4) | glycogen, structure 2 (glycogenin-1,6-{7[1,4-Glc], 4[1,4-Glc]}) + 8 H2O → 8 D-glucose + glycogen, structure 4 (glycogenin-1,6-{2[1,4-Glc], [1,4-Glc]}) | extracellular space | - | - | -
Oligo-1, 6-Glucosidase (Glygn4 -> Glygn5), Extracellular | glycogen, structure 4 (glycogenin-1,6-{2[1,4-Glc], [1,4-Glc]}) + H2O → D-glucose + glycogen, structure 5 (glycogenin-2[1,4-Glc]) | extracellular space | - | - | -
Glucoamylase, Extracellular (Glygn5 -> Malt) | glycogen, structure 5 (glycogenin-2[1,4-Glc]) + H2O → Tyr-194 of apo-glycogenin protein (primer for glycogen synthesis) + Maltose | extracellular space | - | - | -
Maltodextrin glucosidase (dextrin) | Dextrin + 5 H2O → 6 D-glucose | cytosol | 3.2.1.20 | g.2568.peg.112 | -
beta-fructofuranosidase | H2O + Sucrose 6-phosphate → D-Fructose + D-Glucose 6-phosphate | cytosol | 3.2.1.26 | g.2568.peg.33 or g.2568.peg.3814 or g.2568.peg.772 or g.2568.peg.3534 | -
glycogen synthase (ADPGlc) | ADP alpha-D-glucoside(2-) → ADP + Glycogen + H+ | cytosol | 2.4.1.21 | g.2568.peg.4381 | -
glycogen phosphorylase | Glycogen + phosphate → D-Glucose 1-phosphate | cytosol | - | g.2568.peg.4259 | -
3 phospho D glyceroyl phosphate alpha D glucose 1 phosphate 6 phosphotransferase | 3-Phospho-D-glyceroyl phosphate + D-Glucose 1-phosphate ⇌ 3-Phospho-D-glycerate + Alpha-D-Glucose 1,6-bisphosphate | cytosol | - | g.2568.peg.3943 | -
Isomaltose 6-alpha-D-glucanohydrolase | H2O + Isomaltose, Brachiose → 2 D-glucose | cytosol | 3.2.1.10 | g.2568.peg.112 | -
maltose-6-phosphate hydrolase | H2O + Maltose 6-phosphate → D-Glucose 6-phosphate + D-glucose | cytosol | 3.2.1.122 | - | -
Maltodextrin glucosidase (maltoheptaose) | H2O + maltoheptaose → D-glucose + Maltohexaose | cytosol | 3.2.1.1 | g.2568.peg.112 | -
Maltodextrin glucosidase (maltohexaose) | H2O + Maltohexaose → D-glucose + maltopentaose | cytosol | 3.2.1.1 | g.2568.peg.112 | -
Maltodextrin glucosidase (maltopentaose) | H2O + maltopentaose → D-glucose + Maltotetraose | cytosol | 3.2.1.1 | g.2568.peg.112 | -
Maltodextrin glucosidase (maltotetraose) | H2O + Maltotetraose → D-glucose + maltotriose | cytosol | 3.2.1.1 | g.2568.peg.112 | -
Maltodextrin Glucosidase (Maltotriose) | H2O + maltotriose → D-glucose + Maltose | cytosol | 3.2.1.20 | g.2568.peg.112 | -
Alpha-Glucosidase | H2O + Maltose → 2 D-glucose | cytosol | 3.2.1.20 | g.2568.peg.112 or (g.2568.peg.2254 or g.2568.peg.152) | -
maltose O-acetyltransferase | Acetyl-CoA + Maltose ⇌ Acetyl-maltose + CoA | cytosol | 2.3.1.79 | g.2568.peg.1530 or (g.2568.peg.1955 or g.2568.peg.2018) | -
maltose trehalose isomerase | Trehalose ⇌ Maltose | cytosol | 5.4.99.16 | g.2568.peg.4681 | -
trehalose-6-phosphate hydrolase | H2O + alpha,alpha-Trehalose 6-phosphate → D-Glucose 6-phosphate + D-glucose | cytosol | 3.2.1.93 | g.2568.peg.5140 or g.2568.peg.3921 | -

Genes: g.2568.peg.112, g.2568.peg.33, g.2568.peg.3814, g.2568.peg.772, g.2568.peg.3534, g.2568.peg.3943, g.2568.peg.4259, g.2568.peg.4381, g.2568.peg.2254, g.2568.peg.152, g.2568.peg.1530, g.2568.peg.1955, g.2568.peg.2018, g.2568.peg.4681, g.2568.peg.5140, g.2568.peg.3921

Subsystem: Starch and sucrose metabolism